Organism: Zea mays Oh7B
Source: MaizeGDB_E2P2_Oh7B E2P2 pathway table (computationally predicted pathway/genome database)

Reaction steps:
1. quercetin + UDP-α-D-glucose => quercetin 7-O-glucoside + UDP + H+ (EC 2.4.1.237)
   no enzyme is linked to this step in the database
2. quercetin + UDP-α-D-glucose => UDP + quercetin-3-O-β-D-glucoside + H+ (EC 2.4.1.91)
   enzyme: flavonol 3-O-glucosyltransferase, encoded by Zm00038ab059400, Zm00038ab059430, Zm00038ab070020, Zm00038ab072600, Zm00038ab078730, Zm00038ab100630, Zm00038ab101160, Zm00038ab101180, Zm00038ab111010, Zm00038ab111020, Zm00038ab202290, Zm00038ab245310, Zm00038ab250710, Zm00038ab250720, Zm00038ab250730, Zm00038ab252930, Zm00038ab311470, Zm00038ab311480, Zm00038ab402710, Zm00038ab402720, Zm00038ab402780, Zm00038ab443060
3. quercetin-3-O-β-D-glucoside + UDP-α-D-glucose => quercetin-3-gentiobioside + UDP (EC 2.4.1)
   no enzyme is linked to this step in the database
4. quercetin-3-gentiobioside + UDP-β-L-rhamnose => quercetin 3-O-gentiobioside-7-O-rhamnoside + UDP + H+ (EC 2.4.1)
   no enzyme is linked to this step in the database
5. quercetin-3-O-β-D-glucoside + UDP-α-D-glucose => quercetin 3-O-sophoroside + UDP (EC 2.4.1.239)
   no enzyme is linked to this step in the database
   follows step 2
6. quercetin 3-O-sophoroside + UDP-β-L-rhamnose => quercetin 3-O-rhamnosyl(1->2)glucoside-7-O-rhamnoside + UDP + H+ (EC 2.4.1)
   no enzyme is linked to this step in the database
7. quercetin-3-O-β-D-glucoside + UDP-β-L-rhamnose => quercetin-3-O-glucoside-7-O-rhamnoside + UDP (EC 2.4.1)
   no enzyme is linked to this step in the database
   follows step 2
8. quercetin + UDP-β-L-rhamnose => H+ + quercetin 3-O-rhamnoside + UDP (EC 2.4.1)
   no enzyme is linked to this step in the database
   follows step 1
9. quercetin 3-O-rhamnoside + UDP-β-L-rhamnose => quercetin-3-rhamnoside-7-rhamnoside + UDP + H+ (EC 2.4.1)
   no enzyme is linked to this step in the database
10. UDP-α-D-glucose + quercetin-3-O-β-D-glucoside => quercetin 3,7-O-diglucoside + UDP (EC 2.4.1)
   no enzyme is linked to this step in the database
   follows step 2
11. UDP-α-D-glucose + quercetin 3-O-rhamnoside => quercetin 3-O-rhamnoside-7-O-glucoside + UDP (EC 2.4.1)
   no enzyme is linked to this step in the database
   follows step 8
12. UDP-α-D-glucose + quercetin-3-O-β-D-glucoside => quercetin 3,5-O-diglucoside + UDP (EC 2.4.1)
   no enzyme is linked to this step in the database
   follows step 2

Genes (22): Zm00038ab059400, Zm00038ab059430, Zm00038ab070020, Zm00038ab072600, Zm00038ab078730, Zm00038ab100630, Zm00038ab101160, Zm00038ab101180, Zm00038ab111010, Zm00038ab111020, Zm00038ab202290, Zm00038ab245310, Zm00038ab250710, Zm00038ab250720, Zm00038ab250730, Zm00038ab252930, Zm00038ab311470, Zm00038ab311480, Zm00038ab402710, Zm00038ab402720, Zm00038ab402780, Zm00038ab443060

Pathway name: quercetin glycoside biosynthesis (Arabidopsis)

Identifier: PWY-5321
Pathway class: Flavonol Biosynthesis
Linked pathways: quercetin -> flavonol biosynthesis
Evidence in the reference record: experimental
References: PMID 17314094, 16794327, 12900416, 14697269, 16214386, 11960739, 16395586, 8528278, 9112784, 16939316, 10514319, 16097445, 16176136

Summary (from the reference record of this pathway):
General background: Flavonols such as quercetin and its glycosidic derivatives (this pathway) and kaempferol/kaempferol glycoside (compare kaempferol glycoside biosynthesis (Arabidopsis)) are the major flavonoids found in Arabidopsis thaliana [PMID 10514319] [PMID 16939316]. Metabolic mutants of Arabidopsis were found to express a different profile of flavonols emphasizing the value of metabolic profiling for the exploration of the underlying pathways. The occurrence of the two main flavonols kaempferol and quercetin is predominant in different tissues. Quercetin appears to be the main flavonoid in seeds and kaempferol is more prominent in flowers of Arabidopsis [PMID 9112784] [PMID 8528278]. Beside the glycosylated monomeric flavonols, dimers and oligomers of flavonols have been identified in Arabidopsis which again accumulate in a spatially and temporally controlled manner that is dependent of seed development and maturation of seeds [PMID 16395586]. The biological function of flavonoids including flavonols such as UV-protection, defense and resistance against biological and non-biological agents and interacting with plant hormones [PMID 11960739] has been investigated in depth. However, flavonols also have a significant impact on human health as that they are an important component of the daily diet. Flavonols are involved in the prevention of cancer and cardiovascular diseases that have attracted researchers to reveal the causal molecular principles [PMID 16176136] [PMID 16097445]. About the pathway: Glycosylation is one of the most widespread modifications of plant secondary metabolites that can alter properties and functions of the modified compound. 120 putative UDP-glucose: glycosyltransferases alone have been predicted from the genome of Arabidopsis but for only a few their molecular function has been verified experimentally [PMID 16214386]. The metabolic steps that generate glycosides of quercetin are catalyzed by enzymes that express broader substrate specificity and usually accept kaempferol and/or isorhamnetin to a comparable degree. In general, flavonols are preferred over flavones and flavanones [PMID 14697269] [PMID 12900416] matching the flavonoid composition found in Arabidopsis. The glycosyltransferases acting in Arabidopsis thaliana have been demonstrated to preferentially transport sugars to the 3-OH and 7-OH position of the C and the A-ring of the flavonol, respectively. The enzymes catalyzing the 3-O and 7-O-glucosylation have been purified from Arabidopsis [PMID 16794327] [PMID 14697269]. Quercetin and kaempferol-3-rhamnoside [PMID 12900416] as well as their 7-O-rhamnosylated derivatives [PMID 17314094] are the most abundant flavonols reported and the corresponding enzymes have been purified and characterized via functional genomic approaches just recently. The quercetin biosynthesis as displayed reflects the currently known enzymatic steps and the results of metabolic profiling [PMID 16939316] [PMID 16395586] but some of the enzymes catalyzing the formation of e.g. quercetin-3,5-diglucoside remain to be characterized.
